EMBL GEMs Marinobacter lipolyticus SM19: Folate Metabolism
Organism: Marinobacter lipolyticus SM19
11 reactions and 10 genes.
The model file names no subsystems; reactions are grouped by the subsystem or pathway that their identifiers have in BiGG, VMH, KEGG or MetaCyc, so a group may be only a fragment of its pathway.

1. Dihydrofolate reductase
   7,8-Dihydrofolate + NADP+ <=> NADPH + Folate  (cytosol)
   Genes: WP_012138958.1

2. Glycolaldehyde dehydrogenase, EC 1.2.1.21
   Glycolaldehyde + H2O + NAD+ => Glycolate + 2 H+ + NADH  (cytosol)

3. 2-amino-4-hydroxy-6-hydroxymethyldihydropteridine diphosphokinase
   ATP + 2 Amino 4 hydroxy 6 hydroxymethyl 7 8 dihydropteridine => AMP + H+ + 2 Amino 4 hydroxy 6 hydroxymethyl 7 8 dihydropteridine diphosphate  (cytosol)
   Genes: WP_012139297.1

4. Dihydropteroate synthase, EC 2.5.1.15
   4-Aminobenzoate + 2 Amino 4 hydroxy 6 hydroxymethyl 7 8 dihydropteridine diphosphate => Dihydropteroate + Diphosphate  (cytosol)
   Genes: WP_012136879.1

5. Methylenetetrahydrofolate dehydrogenase (NADP), EC 1.5.1.5
   5,10-Methylenetetrahydrofolate + NADP+ <=> 5,10-Methenyltetrahydrofolate + NADPH  (cytosol)
   Genes: WP_012135999.1

6. Methenyltetrahydrofolate cyclohydrolase, EC 3.5.4.9
   H2O + 5,10-Methenyltetrahydrofolate <=> 10-Formyltetrahydrofolate + H+  (cytosol)
   Genes: WP_012135999.1 or WP_012136528.1

7. Formyltetrahydrofolate deformylase, EC 3.5.1.10
   10-Formyltetrahydrofolate + H2O => Formate + H+ + 5,6,7,8-Tetrahydrofolate  (cytosol)
   Genes: WP_012137405.1 or WP_012139433.1

8. Formate-tetrahydrofolate ligase, EC 6.3.4.3
   ATP + Formate + 5,6,7,8-Tetrahydrofolate => 10-Formyltetrahydrofolate + ADP + Phosphate  (cytosol)
   Genes: WP_012136528.1

9. Tetrahydrofolate aminomethyltransferase, EC 2.1.2.10
   H2O + 5,10-Methenyltetrahydrofolate => 5-Formyltetrahydrofolate + H+  (cytosol)
   Genes: WP_012139712.1

10. Aminomethyltransferase, EC 2.1.2.10
   5-Formyltetrahydrofolate + H+ => H2O + 5,10-Methenyltetrahydrofolate  (cytosol)
   Genes: WP_012136987.1

11. 5 10 methylenetetrahydrofolatereductase  NADPH, EC 1.5.1.20
   2 H+ + 5,10-Methylenetetrahydrofolate + NADPH => 5-Methyltetrahydrofolate + NADP+  (cytosol)
   Genes: WP_012136690.1